EMBL GEMs Microtetraspora malaysiensis NBRC 100735: Glycine, serine, alanine, and threonine metabolism
Organism: Microtetraspora malaysiensis NBRC 100735
3 reactions and 3 genes.
The model file names no subsystems; reactions are grouped by the subsystem or pathway that their identifiers have in BiGG, VMH, KEGG or MetaCyc, so a group may be only a fragment of its pathway.

reaction | equation | compartment | EC | gene rule | PMID
HSDx | L-Homoserine + NAD+ ⇌ L-Aspartate 4-semialdehyde + H+ + NADH | cytosol | 1.1.1.3 | WP_067126061.1 | -
THRA2i: L-allo-Threonine Aldolase | L-Allo-threonine → Acetaldehyde + Glycine | cytosol | 4.1.2.5 | WP_067127873.1 | -
THRAi: Threonine aldolase | L-Threonine → Acetaldehyde + Glycine | cytosol | 4.1.2.5 | WP_067127873.1 or WP_067131366.1 | -